# Arginine biosynthesis - Thiothrix lacustris
KEGG pathway tlc00220
Organism: Thiothrix lacustris (Prokaryotes > Bacteria > other Gammaproteobacteria > Thiothrix)
Genes are placed on KEGG's reference pathway by orthology. The organism may not use every step.
Class: Metabolism > Amino acid metabolism

[Ornithine biosynthesis, glutamate => ornithine (module M00028, complete in this genome)]
1. L-Glutamate => N-Acetyl-L-glutamate. Acetyl-CoA + L-Glutamate <=> CoA + N-Acetyl-L-glutamate (R00259, EC 2.3.1.1). Catalysed by glutamate N-acetyltransferase / amino-acid N-acetyltransferase: argJ (RCF98_12970); amino-acid N-acetyltransferase: argA (RCF98_06195).
2. N-Acetyl-L-glutamate => N-Acetyl-L-glutamate 5-phosphate. ATP + N-Acetyl-L-glutamate <=> ADP + N-Acetyl-L-glutamate 5-phosphate (R02649, EC 2.7.2.8). Catalysed by acetylglutamate kinase: argB (RCF98_01150).
3. N-Acetyl-L-glutamate 5-phosphate => N-Acetyl-L-glutamate 5-semialdehyde. N-Acetyl-L-glutamate 5-semialdehyde + Orthophosphate + NADP+ <=> N-Acetyl-L-glutamate 5-phosphate + NADPH + H+ (R03443, EC 1.2.1.38). Catalysed by N-acetyl-gamma-glutamyl-phosphate reductase: argC (RCF98_12755).
4. N-Acetyl-L-glutamate 5-semialdehyde => N-Acetylornithine. N-Acetylornithine + 2-Oxoglutarate <=> N-Acetyl-L-glutamate 5-semialdehyde + L-Glutamate (R02283, EC 2.6.1.11). Catalysed by acetylornithine/N-succinyldiaminopimelate aminotransferase: RCF98_07855.
5. N-Acetylornithine <=> L-Ornithine. N-Acetylornithine + L-Glutamate <=> L-Ornithine + N-Acetyl-L-glutamate (R02282, EC 2.3.1.35). Catalysed by glutamate N-acetyltransferase / amino-acid N-acetyltransferase: argJ.

[Arginine biosynthesis, ornithine => arginine (module M00844, complete in this genome)]
1. Carbamoyl phosphate + L-Ornithine => L-Citrulline. Carbamoyl phosphate + L-Ornithine <=> Orthophosphate + L-Citrulline (R01398, EC 2.1.3.3). Catalysed by ornithine carbamoyltransferase: argF (RCF98_07850).
2. L-Citrulline + L-Aspartate => N-(L-Arginino)succinate. ATP + L-Citrulline + L-Aspartate <=> AMP + Diphosphate + N-(L-Arginino)succinate (R01954, EC 6.3.4.5). Catalysed by argininosuccinate synthase: RCF98_02190.
3. N-(L-Arginino)succinate => L-Arginine + Fumarate. N-(L-Arginino)succinate <=> Fumarate + L-Arginine (R01086, EC 4.3.2.1). Catalysed by argininosuccinate lyase: argH (RCF98_10995).

[Ornithine-ammonia cycle (module M00978, partly present)]
1. Ammonia => L-Glutamine. ATP + L-Glutamate + Ammonia <=> ADP + Orthophosphate + L-Glutamine (R00253, EC 6.3.1.2). Catalysed by glutamine synthetase: RCF98_05685, glnA (RCF98_05690).
2. L-Glutamine => Carbamoyl phosphate. 2 ATP + L-Glutamine + HCO3- + H2O <=> 2 ADP + Orthophosphate + L-Glutamate + Carbamoyl phosphate (R00575, EC 6.3.5.5). Catalysed by carbamoyl-phosphate synthase large subunit: carB (RCF98_14235); carbamoyl-phosphate synthase small subunit: carA (RCF98_14230).
3. Carbamoyl phosphate => L-Citrulline. Reaction R01398 (argF), as in step 1 of module M00844.
4. L-Citrulline => N-(L-Arginino)succinate. Reaction R01954 (RCF98_02190), as in step 2 of module M00844.
5. N-(L-Arginino)succinate => L-Arginine. Reaction R01086 (argH), as in step 3 of module M00844.
6. L-Arginine => CO2 + Ammonia. Reaction R13308. No gene is listed for this step.

[Further reactions]
* L-Glutamate <=> Ammonia. L-Glutamate + NADP+ + H2O <=> 2-Oxoglutarate + Ammonia + NADPH + H+ (R00248, EC 1.4.1.4). Catalysed by glutamate dehydrogenase (NADP+): gdhA (RCF98_08040).
* L-Glutamine => Ammonia. L-Glutamine + H2O <=> L-Glutamate + Ammonia (R00256, EC 6.3.5.5). Catalysed by carbamoyl-phosphate synthase large subunit: carB; carbamoyl-phosphate synthase small subunit: carA.
* Urea => Ammonia + HCO3-. Urea + 2 H2O <=> HCO3- + 2 Ammonia (R13420, EC 3.5.1.5). Catalysed by urease subunit alpha: ureC (RCF98_11490); urease subunit beta: RCF98_11485; urease subunit gamma: ureA (RCF98_11480).
* 2-Oxoglutarate => L-Glutamate. L-Aspartate + 2-Oxoglutarate <=> Oxaloacetate + L-Glutamate (R00355, EC 2.6.1.1). Catalysed by aspartate aminotransferase: RCF98_01065.

[Compounds on the reference map, across all species]
CO2; Ammonia; L-Glutamate; 2-Oxoglutarate; L-Aspartate; L-Arginine; L-Glutamine; L-Ornithine; Urea; Fumarate; Carbamoyl phosphate; L-Citrulline; N-Acetylornithine; N-Acetyl-L-glutamate; Urea-1-carboxylate; N-Acetyl-L-glutamate 5-semialdehyde; N-(L-Arginino)succinate; N-Acetyl-L-glutamate 5-phosphate; N-Acetyl-L-citrulline; LysW-L-glutamate; LysW-L-glutamyl 5-phosphate; LysW-L-glutamate 5-semialdehyde; LysW-L-ornithine

[Modules complete in this genome]
* Ornithine biosynthesis, glutamate => ornithine (M00028)
* Arginine biosynthesis, ornithine => arginine (M00844)

[Related pathways]
* Citrate cycle (TCA cycle); Pyrimidine metabolism; Alanine, aspartate and glutamate metabolism; Arginine and proline metabolism; D-Amino acid metabolism; Nitrogen metabolism
